Ligand: IFNK
Organism: Bos taurus

Receptors in cell-cell communication lists:
- IFNAR1 (Interferon alpha/beta receptor 1): listed by ConnectomeDB2025; inferred from the human pair; PMID 30171073
- IFNAR2 (Interferon alpha/beta receptor 2): listed by ConnectomeDB2025; inferred from the human pair; PMID 30171073